DUMP biosynthesis in Lasius niger

Class: Pyrimidine metabolism. Proteins placed by automatic annotation (unreviewed entries).

Sub-pathway: dUMP from dCTP (dUTP route)
Step 2 of 2: dUTP diphosphatase (EC 3.6.1.23). Genes: RF55_7365 (A0A0J7KQW4), RF55_3228 (A0A0J7L1F3)
  dUTP + H2O = dUMP + diphosphate + H(+) [RHEA:10248]
